Purine metabolism - Thermotoga maritima MSB8
KEGG pathway tma00230
Organism: Thermotoga maritima MSB8 (Prokaryotes > Bacteria > Thermotogota > Thermotoga)
The steps and any description are KEGG's general ones. This genome's genes are matched to them by orthology.
Class: Metabolism > Nucleotide metabolism

De novo purine biosynthesis, PRPP + glutamine => IMP (module M00048, complete in this genome):
(1) 5-Phospho-alpha-D-ribose 1-diphosphate + L-Glutamine => 5-Phosphoribosylamine. 5-Phosphoribosylamine + Diphosphate + L-Glutamate <=> L-Glutamine + 5-Phospho-alpha-D-ribose 1-diphosphate + H2O (R01072, EC 2.4.2.14). Catalysed by amidophosphoribosyltransferase: TM1247.
(2) 5-Phosphoribosylamine => 5'-Phosphoribosylglycinamide. ATP + 5-Phosphoribosylamine + Glycine <=> ADP + Orthophosphate + 5'-Phosphoribosylglycinamide (R04144, EC 6.3.4.13). Catalysed by phosphoribosylamine---glycine ligase: TM1250.
(3) 5'-Phosphoribosylglycinamide => 5'-Phosphoribosyl-N-formylglycinamide. 10-Formyltetrahydrofolate + 5'-Phosphoribosylglycinamide <=> Tetrahydrofolate + 5'-Phosphoribosyl-N-formylglycinamide (R04325, EC 2.1.2.2). Catalysed by phosphoribosylglycinamide formyltransferase 1: TM1248.
(4) 5'-Phosphoribosyl-N-formylglycinamide => 2-(Formamido)-N1-(5'-phosphoribosyl)acetamidine. ATP + 5'-Phosphoribosyl-N-formylglycinamide + L-Glutamine + H2O <=> ADP + Orthophosphate + 2-(Formamido)-N1-(5'-phosphoribosyl)acetamidine + L-Glutamate (R04463, EC 6.3.5.3). Catalysed by phosphoribosylformylglycinamidine synthase subunit PurS: TM1244; phosphoribosylformylglycinamidine synthase subunit PurQ / glutaminase: TM1245; phosphoribosylformylglycinamidine synthase subunit PurL: TM1246.
(5) 2-(Formamido)-N1-(5'-phosphoribosyl)acetamidine => Aminoimidazole ribotide. ATP + 2-(Formamido)-N1-(5'-phosphoribosyl)acetamidine <=> ADP + Orthophosphate + Aminoimidazole ribotide (R04208, EC 6.3.3.1). Catalysed by phosphoribosylformylglycinamidine cyclo-ligase: TM1251.
(6) Aminoimidazole ribotide => 5-Carboxyamino-1-(5-phospho-D-ribosyl)imidazole. ATP + Aminoimidazole ribotide + HCO3- <=> ADP + Orthophosphate + 5-Carboxyamino-1-(5-phospho-D-ribosyl)imidazole (R07404, EC 6.3.4.18). Catalysed by 5-(carboxyamino)imidazole ribonucleotide synthase: TM0447.
(7) 5-Carboxyamino-1-(5-phospho-D-ribosyl)imidazole <=> 1-(5-Phospho-D-ribosyl)-5-amino-4-imidazolecarboxylate (R07405, EC 5.4.99.18). Catalysed by 5-(carboxyamino)imidazole ribonucleotide mutase: TM0446.
(8) 1-(5-Phospho-D-ribosyl)-5-amino-4-imidazolecarboxylate <=> 1-(5'-Phosphoribosyl)-5-amino-4-(N-succinocarboxamide)-imidazole. ATP + 1-(5-Phospho-D-ribosyl)-5-amino-4-imidazolecarboxylate + L-Aspartate <=> ADP + Orthophosphate + 1-(5'-Phosphoribosyl)-5-amino-4-(N-succinocarboxamide)-imidazole (R04591, EC 6.3.2.6). Catalysed by phosphoribosylaminoimidazole-succinocarboxamide synthase: TM1243.
(9) 1-(5'-Phosphoribosyl)-5-amino-4-(N-succinocarboxamide)-imidazole <=> 1-(5'-Phosphoribosyl)-5-amino-4-imidazolecarboxamide. 1-(5'-Phosphoribosyl)-5-amino-4-(N-succinocarboxamide)-imidazole <=> Fumarate + 1-(5'-Phosphoribosyl)-5-amino-4-imidazolecarboxamide (R04559, EC 4.3.2.2). Catalysed by adenylosuccinate lyase: TM1095.
(10) 1-(5'-Phosphoribosyl)-5-amino-4-imidazolecarboxamide => 1-(5'-Phosphoribosyl)-5-formamido-4-imidazolecarboxamide. 10-Formyltetrahydrofolate + 1-(5'-Phosphoribosyl)-5-amino-4-imidazolecarboxamide <=> Tetrahydrofolate + 1-(5'-Phosphoribosyl)-5-formamido-4-imidazolecarboxamide (R04560, EC 2.1.2.3). Catalysed by phosphoribosylaminoimidazolecarboxamide formyltransferase / IMP cyclohydrolase: TM1249.
(11) 1-(5'-Phosphoribosyl)-5-formamido-4-imidazolecarboxamide <=> IMP. IMP + H2O <=> 1-(5'-Phosphoribosyl)-5-formamido-4-imidazolecarboxamide (R01127, EC 3.5.4.10). Catalysed by phosphoribosylaminoimidazolecarboxamide formyltransferase / IMP cyclohydrolase: TM1249.

Guanine ribonucleotide biosynthesis, IMP => GDP,GTP (module M00050, partly present):
(1) IMP => Xanthosine 5'-phosphate. IMP + NAD+ + H2O <=> Xanthosine 5'-phosphate + NADH + H+ (R01130, EC 1.1.1.205). Catalysed by IMP dehydrogenase: TM1347.
(2) Xanthosine 5'-phosphate => GMP. ATP + Xanthosine 5'-phosphate + Ammonia <=> AMP + Diphosphate + GMP (R01230, EC 6.3.5.2). Catalysed by GMP synthase (glutamine-hydrolysing): TM1820. Alternatively: ATP + Xanthosine 5'-phosphate + L-Glutamine + H2O <=> AMP + Diphosphate + GMP + L-Glutamate (R01231, EC 6.3.5.2). Catalysed by GMP synthase (glutamine-hydrolysing): TM1820.
(3) GMP <=> GDP. ATP + GMP <=> ADP + GDP (R00332, EC 2.7.4.8). Catalysed by guanylate kinase: TM1689.
(4) GDP <=> GTP. Reaction R00330. No gene is listed for this step.

Adenine ribonucleotide biosynthesis, IMP => ADP,ATP (module M00049, partly present):
(1) IMP => N6-(1,2-Dicarboxyethyl)-AMP. GTP + IMP + L-Aspartate <=> GDP + Orthophosphate + N6-(1,2-Dicarboxyethyl)-AMP (R01135, EC 6.3.4.4). Catalysed by adenylosuccinate synthase: TM1096.
(2) N6-(1,2-Dicarboxyethyl)-AMP => AMP. N6-(1,2-Dicarboxyethyl)-AMP <=> Fumarate + AMP (R01083, EC 4.3.2.2). Catalysed by adenylosuccinate lyase: TM1095.
(3) AMP <=> ADP. ATP + AMP <=> 2 ADP (R00127, EC 2.7.4.3). Catalysed by adenylate kinase: TM1479.
(4) ADP <=> ATP. Reaction R00331. No gene is listed for this step.

Guanine ribonucleotide degradation, GMP => Urate (module M00959, partly present):
(1) GMP => Guanosine. GMP + H2O <=> Guanosine + Orthophosphate (R01227, EC 3.1.3.5). Catalysed by 5'/3'-nucleotidase: TM1662; 5'-nucleotidase / UDP-sugar diphosphatase: TM1878.
(2) Guanosine <=> Guanine. Guanosine + Orthophosphate <=> Guanine + alpha-D-Ribose 1-phosphate (R02147, EC 2.4.2.1). Catalysed by purine-nucleoside phosphorylase: TM1596, TM1737.
(3) Guanine => Xanthine. Reaction R01676. No gene is listed for this step.
(4) Xanthine => Urate. Reaction R02103 or R02107. No gene is listed for this step.

Further reactions:
  IMP => Inosine. IMP + H2O <=> Inosine + Orthophosphate (R01126, EC 3.1.3.5). Catalysed by 5'/3'-nucleotidase: TM1662; 5'-nucleotidase / UDP-sugar diphosphatase: TM1878.
  AMP => Adenosine. AMP + H2O <=> Adenosine + Orthophosphate (R00183, EC 3.1.3.5). Catalysed by 5'/3'-nucleotidase: TM1662; 5'-nucleotidase / UDP-sugar diphosphatase: TM1878.
  Inosine <=> Hypoxanthine. Inosine + Orthophosphate <=> Hypoxanthine + alpha-D-Ribose 1-phosphate (R01863, EC 2.4.2.1). Catalysed by purine-nucleoside phosphorylase: TM1596, TM1737.
  D-Ribose 5-phosphate => 5-Phospho-alpha-D-ribose 1-diphosphate. ATP + D-Ribose 5-phosphate <=> AMP + 5-Phospho-alpha-D-ribose 1-diphosphate (R01049, EC 2.7.6.1). Catalysed by ribose-phosphate pyrophosphokinase: TM1628.
  1-(5'-Phosphoribosyl)-5-amino-4-imidazolecarboxamide <=> 5-Amino-4-imidazolecarboxyamide. 1-(5'-Phosphoribosyl)-5-amino-4-imidazolecarboxamide + Diphosphate <=> 5-Amino-4-imidazolecarboxyamide + 5-Phospho-alpha-D-ribose 1-diphosphate (R04378, EC 2.4.2.7). Catalysed by adenine phosphoribosyltransferase: TM1384.
  Hypoxanthine => IMP. IMP + Diphosphate <=> Hypoxanthine + 5-Phospho-alpha-D-ribose 1-diphosphate (R01132, EC 2.4.2.8). Catalysed by hypoxanthine phosphoribosyltransferase: TM0206.
  Adenine <=> Deoxyadenosine. Deoxyadenosine + Orthophosphate <=> Adenine + 2-Deoxy-D-ribose 1-phosphate (R02557, EC 2.4.2.1). Catalysed by purine-nucleoside phosphorylase: TM1596, TM1737.
  dAMP <=> dADP. ATP + dAMP <=> ADP + dADP (R01547, EC 2.7.4.3). Catalysed by adenylate kinase: TM1479.
  dAMP <=> Deoxyadenosine. dAMP + H2O <=> Deoxyadenosine + Orthophosphate (R02088, EC 3.1.3.5). Catalysed by 5'/3'-nucleotidase: TM1662; 5'-nucleotidase / UDP-sugar diphosphatase: TM1878.
  Deoxyinosine <=> Hypoxanthine. Deoxyinosine + Orthophosphate <=> Hypoxanthine + 2-Deoxy-D-ribose 1-phosphate (R02748, EC 2.4.2.1). Catalysed by purine-nucleoside phosphorylase: TM1596, TM1737.
  AMP <=> Adenine. AMP + Diphosphate <=> Adenine + 5-Phospho-alpha-D-ribose 1-diphosphate (R00190, EC 2.4.2.7). Catalysed by adenine phosphoribosyltransferase: TM1384.
  Adenosine <=> Adenine. Adenosine + Orthophosphate <=> Adenine + alpha-D-Ribose 1-phosphate (R01561, EC 2.4.2.1). Catalysed by purine-nucleoside phosphorylase: TM1596, TM1737.
  Xanthine => Xanthosine 5'-phosphate. Xanthosine 5'-phosphate + Diphosphate <=> Xanthine + 5-Phospho-alpha-D-ribose 1-diphosphate (R02142, EC 2.4.2.8). Catalysed by hypoxanthine phosphoribosyltransferase: TM0206.
  Xanthosine 5'-phosphate => Xanthosine. Xanthosine 5'-phosphate + H2O <=> Xanthosine + Orthophosphate (R02719, EC 3.1.3.5). Catalysed by 5'/3'-nucleotidase: TM1662; 5'-nucleotidase / UDP-sugar diphosphatase: TM1878.
  Xanthosine <=> Xanthine. Xanthosine + Orthophosphate <=> Xanthine + alpha-D-Ribose 1-phosphate (R02297, EC 2.4.2.1). Catalysed by purine-nucleoside phosphorylase: TM1596, TM1737.
  ADP => dADP. dADP + Thioredoxin disulfide + H2O <=> Thioredoxin + ADP (R02017, EC 1.17.4.1). Catalysed by ribonucleoside-diphosphate reductase alpha chain: TM0118.
  ATP => ADP. ATP + H2O <=> ADP + Orthophosphate (R00086, EC 3.6.1.15). Catalysed by nucleoside-triphosphatase: TM0036.
  ATP => AMP. ATP + H2O <=> AMP + Diphosphate (R00087, EC 3.6.1.9). Catalysed by nucleoside triphosphate diphosphatase: TM0913.
  ATP => dATP. ATP + Formate <=> dATP + CO2 + H2O (R11634, EC 1.1.98.6). Catalysed by ribonucleoside-triphosphate reductase (formate): TM0385.
  Guanine => GMP. GMP + Diphosphate <=> Guanine + 5-Phospho-alpha-D-ribose 1-diphosphate (R01229, EC 2.4.2.8). Catalysed by hypoxanthine phosphoribosyltransferase: TM0206.
  GDP => dGDP. dGDP + Thioredoxin disulfide + H2O <=> GDP + Thioredoxin (R02019, EC 1.17.4.1). Catalysed by ribonucleoside-diphosphate reductase alpha chain: TM0118.
  dGTP => dGMP. dGTP + H2O <=> dGMP + Diphosphate (R01855, EC 3.6.1.-). Catalysed by XTP/dITP diphosphohydrolase: TM0159.
  dGMP <=> Deoxyguanosine. dGMP + H2O <=> Deoxyguanosine + Orthophosphate (R01968, EC 3.1.3.5). Catalysed by 5'/3'-nucleotidase: TM1662; 5'-nucleotidase / UDP-sugar diphosphatase: TM1878.
  dGMP <=> dGDP. ATP + dGMP <=> ADP + dGDP (R02090, EC 2.7.4.8). Catalysed by guanylate kinase: TM1689.
  N6-Succino-2-amino-2'-deoxyadenylate => dZMP. N6-Succino-2-amino-2'-deoxyadenylate <=> dZMP + Fumarate (R12851, EC 4.3.2.2). Catalysed by adenylosuccinate lyase: TM1095.
  dZMP => dZDP. dZMP + ATP <=> dZDP + ADP (R12852, EC 2.7.4.8). Catalysed by guanylate kinase: TM1689.
  Deoxyguanosine <=> Guanine. Deoxyguanosine + Orthophosphate <=> Guanine + 2-Deoxy-D-ribose 1-phosphate (R01969, EC 2.4.2.1). Catalysed by purine-nucleoside phosphorylase: TM1596, TM1737.
  GTP => GMP. GTP + H2O <=> GMP + Diphosphate (R00426, EC 3.6.1.9). Catalysed by nucleoside triphosphate diphosphatase: TM0913.
  GTP => Guanosine 3'-diphosphate 5'-triphosphate. ATP + GTP <=> AMP + Guanosine 3'-diphosphate 5'-triphosphate (R00429, EC 2.7.6.5). Catalysed by GTP diphosphokinase / guanosine-3',5'-bis(diphosphate) 3'-diphosphatase: TM0729.
  Guanosine 3'-diphosphate 5'-triphosphate <=> Guanosine 3',5'-bis(diphosphate). Guanosine 3'-diphosphate 5'-triphosphate + H2O <=> Guanosine 3',5'-bis(diphosphate) + Orthophosphate (R03409, EC 3.6.1.11, 3.6.1.40). Catalysed by exopolyphosphatase / guanosine-5'-triphosphate,3'-diphosphate pyrophosphatase: TM0195.
  Guanosine 3',5'-bis(diphosphate) <=> GDP. Guanosine 3',5'-bis(diphosphate) + H2O <=> GDP + Diphosphate (R00336, EC 3.1.7.2). Catalysed by GTP diphosphokinase / guanosine-3',5'-bis(diphosphate) 3'-diphosphatase: TM0729.
  GTP => dGTP. GTP + Formate <=> dGTP + CO2 + H2O (R11633, EC 1.1.98.6). Catalysed by ribonucleoside-triphosphate reductase (formate): TM0385.
  ITP => IMP. ITP + H2O <=> IMP + Diphosphate (R00720, EC 3.6.1.66). Catalysed by XTP/dITP diphosphohydrolase: TM0159; nucleoside triphosphate diphosphatase: TM0913.
  ADP-ribose => D-Ribose 5-phosphate. ADP-ribose + H2O <=> AMP + D-Ribose 5-phosphate (R01054, EC 3.6.1.13, 3.6.1.-). Catalysed by ADP-ribose diphosphatase: TM1181.
  alpha-D-Ribose 1-phosphate <=> D-Ribose 5-phosphate (R01057, EC 5.4.2.7). Catalysed by phosphopentomutase: TM0167.
  XTP => Xanthosine 5'-phosphate. XTP + H2O <=> Xanthosine 5'-phosphate + Diphosphate (R02720, EC 3.6.1.66). Catalysed by XTP/dITP diphosphohydrolase: TM0159.
  dITP => 2'-Deoxyinosine 5'-phosphate. dITP + H2O <=> 2'-Deoxyinosine 5'-phosphate + Diphosphate (R03531, EC 3.6.1.66). Catalysed by XTP/dITP diphosphohydrolase: TM0159.
  3'-AMP => Adenosine. 3'-AMP + H2O <=> Adenosine + Orthophosphate (R01562, EC 3.1.3.6). Catalysed by 5'/3'-nucleotidase: TM1662.
  Guanosine 3'-phosphate => Guanosine. Guanosine 3'-phosphate + H2O <=> Guanosine + Orthophosphate (R02148, EC 3.1.3.6). Catalysed by 5'/3'-nucleotidase: TM1662.

Modules complete in this genome:
  De novo purine biosynthesis, PRPP + glutamine => IMP (M00048)
  PRPP biosynthesis, ribose-5P => PRPP (M00005)
